Tricarboxylic acid cycle in Gilliamella bombicola

Class: Carbohydrate metabolism. Proteins placed by automatic annotation (unreviewed entries).

Sub-pathway: isocitrate from oxaloacetate
Step 1 of 2: citrate synthase (unknown stereospecificity) (EC 2.3.3.16); citrate (Si)-synthase (EC 2.3.3.1). Genes: GA0061081_1194 (A0A1C4DLF1)
  oxaloacetate + acetyl-CoA + H2O = citrate + CoA + H(+) [RHEA:16845]
Step 2 of 2: aconitate hydratase (EC 4.2.1.3). Genes: GA0061081_1196 (A0A1C4DLH5)
  citrate = D-threo-isocitrate [RHEA:10336]

Sub-pathway: succinate from succinyl-CoA (ligase route)
Step 1 of 1: succinate--CoA ligase (ADP-forming) (EC 6.2.1.5); succinate--CoA ligase (GDP-forming) (EC 6.2.1.4). Genes: sucD (GA0061081_103217, A0A1C4AZX6), sucC (GA0061081_103218, A0A1C4B029)
  succinate + ATP + CoA = succinyl-CoA + ADP + phosphate [RHEA:17661]
  GTP + succinate + CoA = succinyl-CoA + GDP + phosphate [RHEA:22120]
